A KEGG organism pathway
Organism: Streptacidiphilus sp. P02-A3a (Prokaryotes > Bacteria > Actinomycetota > Streptacidiphilus)
Projected from a reference pathway through KEGG orthologs, so not all of it need apply to this organism.

## Reactions
Perillyl aldehyde => Perillic acid. Perillyl aldehyde + H2O + NAD+ <=> Perillic acid + NADH + H+ (R06366, EC 1.2.1.3). Catalysed by aldehyde dehydrogenase (NAD+): GXP74_08850, GXP74_09290, GXP74_18730, GXP74_34595.

## Other genes on the map
GXP74_29280: alpha/beta hydrolase

This pathway is Limonene and pinene degradation - Streptacidiphilus sp. P02-A3a.
KEGG pathway strh00903
Class: Metabolism > Metabolism of terpenoids and polyketides
